# Bacterial secretion system - Sulfitobacter alexandrii
KEGG pathway suam03070
Organism: Sulfitobacter alexandrii (Prokaryotes > Bacteria > Alphaproteobacteria > Sulfitobacter)
Derived from the reference map by orthology, which does not show that the pathway is active here.
Class: Environmental Information Processing > Membrane transport

Gram-negative bacteria secrete a wide range of proteins whose functions include biogenesis of organelles, such as pilli and flagella, nutrient acquisition, virulence, and efflux of drugs and other toxins. Six distinct secretion systems have been shown to mediate protein export through the inner and outer membranes of Gram-negative bacteria. These pathways are highly conserved throughout the Gram-negative bacterial species. In Gram-positive bacteria, secreted proteins are commonly translocated across the single membrane by the Sec pathway or the two-arginine (Tat) pathway.

[Genes]
- BOO69_12615: transporter [K12340]
- BOO69_00255: type II secretion system protein GspD [K02453]
- BOO69_00620: type II secretion system protein GspD [K02453]
- BOO69_00250: hypothetical protein [K02452]
- BOO69_00215: type II secretion system protein GspF [K02455]
- BOO69_00610: general secretion pathway protein GspF [K02455]
- BOO69_00235: type II secretion system protein GspG [K02456]
- BOO69_00665: type II secretion system protein GspG [K02456]
- BOO69_00240: type II secretion system protein GspH [K02457]
- BOO69_00660: hypothetical protein [K02457]
- BOO69_00245: type II secretion system protein GspI [K02458]
- BOO69_00655: hypothetical protein [K02458]
- BOO69_00200: hypothetical protein [K02459]
- BOO69_00650: hypothetical protein [K02459]
- BOO69_00195: hypothetical protein [K02460]
- BOO69_00645: hypothetical protein [K02460]
- BOO69_00230: hypothetical protein [K02461]
- BOO69_00640: hypothetical protein [K02461]
- BOO69_00225: hypothetical protein [K02462]
- BOO69_00220: type II secretion system protein GspE [K02454; EC 7.4.2.8]
- BOO69_00615: type II secretion system protein GspE [K02454; EC 7.4.2.8]
- BOO69_11515: protein-export membrane protein SecD [K03072]
- BOO69_11510: protein-export membrane protein SecF [K03074]
- BOO69_01885: preprotein translocase subunit SecE [K03073]
- BOO69_05580: preprotein translocase subunit SecG [K03075]
- BOO69_02100: preprotein translocase subunit SecY [K03076]
- BOO69_11520: preprotein translocase subunit YajC [K03210]
- BOO69_02205: membrane protein insertase YidC [K03217]
- BOO69_18380: preprotein translocase subunit SecA [K03070; EC 7.4.2.8]
- BOO69_05925: signal recognition particle-docking protein FtsY [K03110]
- BOO69_17965: protein-export chaperone SecB [K03071]
- BOO69_01470: signal recognition particle protein [K03106; EC 3.6.5.4]
- BOO69_11150: hypothetical protein [K03116]
- BOO69_11145: twin arginine-targeting protein translocase TatB [K03117]
- BOO69_11140: twin arginine-targeting protein translocase TatC [K03118]
- BOO69_19630: VIRB2 type IV secretion [K03197]
- BOO69_21855: VIRB2 type IV secretion [K03197]
- BOO69_22265: hypothetical protein [K03197]
- BOO69_19635: type IV secretion system protein VirB3 [K03198]
- BOO69_21860: type IV secretion system protein VirB3 [K03198]
- BOO69_22270: type IV secretion system protein VirB3 [K03198]
- BOO69_19650: conjugal transfer protein TraF [K03200]
- BOO69_20235: conjugal transfer protein TraF [K03200]
- BOO69_21875: conjugal transfer protein TraF [K03200]
- BOO69_22285: hypothetical protein [K03200]
- BOO69_19660: conjugal transfer protein TrbG [K03204]
- BOO69_20225: conjugal transfer protein TrbG [K03204]
- BOO69_21885: conjugal transfer protein TrbG [K03204]
- BOO69_22305: conjugal transfer protein TrbG [K03204]
- BOO69_13335: hypothetical protein [K03201]
- BOO69_20200: conjugal transfer protein TrbL [K03201]
- BOO69_21910: conjugal transfer protein TrbL [K03201]
- BOO69_22295: conjugal transfer protein TrbL [K03201]
- BOO69_19655: hypothetical protein [K03203]
- BOO69_20230: hypothetical protein [K03203]
- BOO69_21880: hypothetical protein [K03203]
- BOO69_22300: type IV secretion system protein VirB8 [K03203]
- BOO69_19665: conjugal transfer protein [K03195]
- BOO69_20220: conjugal transfer protein [K03195]
- BOO69_21890: conjugal transfer protein [K03195]
- BOO69_22310: type IV secretion system protein B10 [K03195]
- BOO69_19640: type IV secretion system protein B4 [K03199; EC 7.4.2.8]
- BOO69_21865: type IV secretion system protein B4 [K03199; EC 7.4.2.8]
- BOO69_22275: type IV secretion system protein B4 [K03199; EC 7.4.2.8]
- BOO69_19670: type II secretion system protein E [K03196; EC 7.4.2.8]
- BOO69_20215: type II secretion system protein E [K03196; EC 7.4.2.8]
- BOO69_21895: type II secretion system protein E [K03196; EC 7.4.2.8]
- BOO69_22315: P-type DNA transfer ATPase VirB11 [K03196; EC 7.4.2.8]
- BOO69_21925: type VI secretion protein [K03205; EC 7.4.2.8]
- BOO69_22335: type VI secretion protein [K03205; EC 7.4.2.8]

[Compounds on the reference map, across all species]
ATP
